Organism: Turicimonas muris. Proteins placed by automatic annotation (unreviewed entries).

Sub-pathway: UDP from UMP (UMPK route)
Step 1 of 1: UMP kinase (EC 2.7.4.22). Genes: pyrH (ADH67_05770, A0A227KQA4)
  UMP + ATP = UDP + ADP [RHEA:24400]

Sub-pathway: CTP from UDP
Step 2 of 2: CTP synthase (glutamine hydrolyzing) (EC 6.3.4.2). Genes: pyrG (ADH67_12480, A0A227KD08)
  UTP + L-glutamine + ATP + H2O = CTP + L-glutamate + ADP + phosphate + 2 H(+) [RHEA:26426]
  L-glutamine + H2O = L-glutamate + NH4(+) [RHEA:15889]
  UTP + NH4(+) + ATP = CTP + ADP + phosphate + 2 H(+) [RHEA:16597]

Pathway: CTP biosynthesis via de novo pathway (pyrimidine metabolism) in Turicimonas muris.
